A KEGG organism pathway
Organism: Liquorilactobacillus mali (Prokaryotes > Bacteria > Bacilli > Liquorilactobacillus)
Projected from a reference pathway through KEGG orthologs, so not all of it need apply to this organism.
Only part of this genome's gene assignments is listed here.

[Reaction sequence 1]
1. Pyruvate + Thiamin diphosphate => 2-(alpha-Hydroxyethyl)thiamine diphosphate. Pyruvate + Thiamin diphosphate <=> 2-(alpha-Hydroxyethyl)thiamine diphosphate + CO2 (R00014, EC 1.2.4.1). Catalysed by pyruvate dehydrogenase E1 component subunit alpha: pdhA (LM596_00445); pyruvate dehydrogenase E1 component subunit beta: LM596_00450.
2. 2-(alpha-Hydroxyethyl)thiamine diphosphate + Enzyme N6-(lipoyl)lysine <=> [Dihydrolipoyllysine-residue acetyltransferase] S-acetyldihydrolipoyllysine + Thiamin diphosphate (R03270, EC 1.2.4.1). Catalysed by pyruvate dehydrogenase E1 component subunit alpha: pdhA; pyruvate dehydrogenase E1 component subunit beta: LM596_00450.
3. [Dihydrolipoyllysine-residue acetyltransferase] S-acetyldihydrolipoyllysine <=> Acetyl-CoA + Enzyme N6-(dihydrolipoyl)lysine. Acetyl-CoA + Enzyme N6-(dihydrolipoyl)lysine <=> CoA + [Dihydrolipoyllysine-residue acetyltransferase] S-acetyldihydrolipoyllysine (R02569, EC 2.3.1.12). Catalysed by pyruvate dehydrogenase E2 component (dihydrolipoyllysine-residue acetyltransferase): LM596_00455, LM596_10160.
- Alternative to steps 1-3: Pyruvate => Acetyl-CoA. Pyruvate + CoA + NAD+ <=> Acetyl-CoA + CO2 + NADH + H+ (R00209, EC 1.2.1.104). Catalysed by pyruvate dehydrogenase E1 component subunit alpha: pdhA; pyruvate dehydrogenase E1 component subunit beta: LM596_00450; dihydrolipoyl dehydrogenase: lpdA (LM596_00460), lpdA (LM596_10175); pyruvate dehydrogenase E2 component (dihydrolipoyllysine-residue acetyltransferase): LM596_00455, LM596_10160.
4. Enzyme N6-(dihydrolipoyl)lysine <=> Enzyme N6-(lipoyl)lysine. Enzyme N6-(dihydrolipoyl)lysine + NAD+ <=> Enzyme N6-(lipoyl)lysine + NADH + H+ (R07618, EC 1.8.1.4). Catalysed by dihydrolipoyl dehydrogenase: lpdA.

[Reaction sequence 2]
1. Acetyl-CoA <=> Acetyl phosphate. Acetyl-CoA + Orthophosphate <=> CoA + Acetyl phosphate (R00230, EC 2.3.1.8). Catalysed by phosphate acetyltransferase: pta (LM596_03480).
2. Acetyl phosphate <=> Acetate. ATP + Acetate <=> ADP + Acetyl phosphate (R00315, EC 2.7.2.1). Catalysed by acetate kinase: LM596_02420, LM596_03695, LM596_08440, LM596_09925.

[Further reactions]
- Phosphoenolpyruvate => Pyruvate. ATP + Pyruvate <=> ADP + Phosphoenolpyruvate (R00200, EC 2.7.1.40). Catalysed by pyruvate kinase: pyk (LM596_06380).
- Pyruvate => Acetyl phosphate. Pyruvate + Orthophosphate + Oxygen <=> Acetyl phosphate + Hydrogen peroxide + CO2 (R00207, EC 1.2.3.3). Catalysed by pyruvate oxidase: LM596_01090, LM596_09340.
- Acetyl phosphate => Acetate. Acetyl phosphate + H2O <=> Acetate + Orthophosphate (R00317, EC 3.6.1.7). Catalysed by acylphosphatase: LM596_05095.
- (S)-Malate <=> Pyruvate. (S)-Malate + NAD+ <=> Pyruvate + CO2 + NADH + H+ (R00214, EC 1.1.1.38). Catalysed by malate dehydrogenase (oxaloacetate-decarboxylating): LM596_11485.
- Pyruvate => Oxaloacetate. ATP + Pyruvate + HCO3- <=> ADP + Orthophosphate + Oxaloacetate (R00344, EC 6.4.1.1). Catalysed by pyruvate carboxylase: LM596_07240.
- Acetyl-CoA => Malonyl-CoA. ATP + Acetyl-CoA + HCO3- <=> ADP + Orthophosphate + Malonyl-CoA (R00742, EC 6.4.1.2). Catalysed by acetyl-CoA carboxylase, biotin carboxylase subunit: LM596_01490, accC (LM596_03885); acetyl-CoA carboxylase carboxyl transferase subunit alpha: LM596_03895; acetyl-CoA carboxylase carboxyl transferase subunit beta: LM596_03890.
- Acetyl-CoA => alpha-Isopropylmalate. alpha-Isopropylmalate + CoA <=> Acetyl-CoA + 3-Methyl-2-oxobutanoic acid + H2O (R01213, EC 2.3.3.13). Catalysed by 2-isopropylmalate synthase: LM596_03455.
- Pyruvate <=> (R)-Lactate. (R)-Lactate + Quinone <=> Pyruvate + Hydroquinone (R11591, EC 1.1.5.12). Catalysed by D-lactate dehydrogenase (quinone): LM596_09865.
- (R)-Lactate <=> Pyruvate. (R)-Lactate + NAD+ <=> Pyruvate + NADH + H+ (R00704, EC 1.1.1.28). Catalysed by D-lactate dehydrogenase (quinone): LM596_09865; D-lactate dehydrogenase: LM596_02545, LM596_06695, LM596_08365.
- Phosphoenolpyruvate => Pyruvate. Nucleoside triphosphate + Pyruvate <=> NDP + Phosphoenolpyruvate (R02320, EC 2.7.1.40). Catalysed by pyruvate kinase: pyk.
- (S)-Malate <=> Fumarate. (S)-Malate <=> Fumarate + H2O (R01082, EC 4.2.1.2). Catalysed by fumarate hydratase, class II: LM596_00865.
- (S)-Malate => (S)-Lactate. (S)-Malate <=> (S)-Lactate + CO2 (R11074, EC 4.1.1.101). Catalysed by malolactic enzyme: LM596_00015, LM596_01515, LM596_12185.
- (S)-Lactate <=> Pyruvate. (S)-Lactate + NAD+ <=> Pyruvate + NADH + H+ (R00703, EC 1.1.1.27). Catalysed by L-lactate dehydrogenase: LM596_00310, LM596_02005, LM596_02720.
- (S)-Lactate <=> (R)-Lactate (R01450, EC 5.1.2.1). Catalysed by lactate racemase: larA (LM596_00640).
- Acetaldehyde <=> Acetyl-CoA. Acetaldehyde + CoA + NAD+ <=> Acetyl-CoA + NADH + H+ (R00228, EC 1.2.1.10). Catalysed by acetaldehyde dehydrogenase / alcohol dehydrogenase: adhE (LM596_09920).
- Ethanol <=> Acetaldehyde. Ethanol + NAD+ <=> Acetaldehyde + NADH + H+ (R00754, EC 1.1.1.1). Catalysed by acetaldehyde dehydrogenase / alcohol dehydrogenase: adhE.

This pathway is Pyruvate metabolism - Liquorilactobacillus mali.
KEGG pathway lmal00620
Class: Metabolism > Carbohydrate metabolism

[Modules complete in this genome]
- Phosphate acetyltransferase-acetate kinase pathway, acetyl-CoA => acetate (M00579)
- Pyruvate oxidation, pyruvate => acetyl-CoA (M00307)
